A KEGG organism pathway
Organism: Streptococcus chenjunshii (Prokaryotes > Bacteria > Bacilli > Streptococcus)
The steps and any description are KEGG's general ones. This genome's genes are matched to them by orthology.

Reaction sequence 1 (genes listed for only part of it):
Step 1: D-Glucose 1-phosphate => UDP-glucose. UTP + D-Glucose 1-phosphate <=> Diphosphate + UDP-glucose (R00289, EC 2.7.7.9). Catalysed by UTP--glucose-1-phosphate uridylyltransferase: galU (DDV21_001565).
Step 2: UDP-glucose => Amylose. Reaction R00292. No gene is listed for this step.
Step 3: From the substrate of step 1: D-Glucose 1-phosphate => ADP-glucose. ATP + D-Glucose 1-phosphate <=> Diphosphate + ADP-glucose (R00948, EC 2.7.7.27). Catalysed by glucose-1-phosphate adenylyltransferase: DDV21_004315, glgD (DDV21_004320).
Step 4: ADP-glucose => Amylose. ADP-glucose + Amylose <=> ADP + Amylose (R02421, EC 2.4.1.21). Catalysed by starch synthase: glgA (DDV21_004325).
Step 5: Amylose <=> Starch (R02110, EC 2.4.1.18). Catalysed by 1,4-alpha-glucan branching enzyme: glgB (DDV21_004310).

Reaction sequence 2:
Step 1: Starch => D-Glucose 1-phosphate. Starch + Orthophosphate <=> Amylose + D-Glucose 1-phosphate (R02111, EC 2.4.1.1). Catalysed by glycogen phosphorylase: DDV21_004330, glgP (DDV21_007420); 4-alpha-glucanotransferase: malQ (DDV21_007425); pullulanase: pulA (DDV21_004305).
Step 2: D-Glucose 1-phosphate <=> D-Glucose 6-phosphate (R08639, EC 5.4.2.2). Catalysed by phosphoglucomutase: DDV21_006050.

Further reactions:
  D-Glucose => D-Glucose 6-phosphate. ATP + D-Glucose <=> ADP + D-Glucose 6-phosphate (R00299, EC 2.7.1.2). Catalysed by glucokinase: DDV21_003470.
  D-Glucose 6-phosphate <=> D-Fructose 6-phosphate (R00771, EC 5.3.1.9). Catalysed by glucose-6-phosphate isomerase: DDV21_001495.
  alpha,alpha'-Trehalose 6-phosphate => D-Glucose + D-Glucose 6-phosphate. H2O + alpha,alpha'-Trehalose 6-phosphate <=> D-Glucose + D-Glucose 6-phosphate (R00837, EC 3.2.1.122, 3.2.1.93). Catalysed by trehalose-6-phosphate hydrolase: treC (DDV21_001380); maltose-6'-phosphate glucosidase: DDV21_000900.
  alpha,alpha-Trehalose => alpha,alpha'-Trehalose 6-phosphate. alpha,alpha-Trehalose + Protein N(pi)-phospho-L-histidine <=> alpha,alpha'-Trehalose 6-phosphate + Protein histidine (R02780, EC 2.7.1.201). Catalysed by trehalose PTS system EIIBC or EIIBCA component: DDV21_001375.
  Cellobiose => 6-Phospho-beta-D-glucosyl-(1,4)-D-glucose. Protein N(pi)-phospho-L-histidine + Cellobiose <=> Protein histidine + 6-Phospho-beta-D-glucosyl-(1,4)-D-glucose (R11172, EC 2.7.1.205). Catalysed by cellobiose PTS system EIIA component: DDV21_005805; cellobiose PTS system EIIB component: DDV21_005795; cellobiose PTS system EIIC component: celB (DDV21_002425), celB (DDV21_005815).
  6-Phospho-beta-D-glucosyl-(1,4)-D-glucose => D-Glucose 6-phosphate + D-Glucose. 6-Phospho-beta-D-glucosyl-(1,4)-D-glucose + H2O <=> D-Glucose + D-Glucose 6-phosphate (R00839, EC 3.2.1.86). Catalysed by 6-phospho-beta-glucosidase: DDV21_001015, DDV21_002430, DDV21_005085, DDV21_005110, DDV21_005840, DDV21_005880, DDV21_005970, DDV21_006555, DDV21_008370.
  Starch <=> Dextrin + Maltose (R02112, EC 3.2.1.1). Catalysed by alpha-amylase: DDV21_008315.
  Maltose => Maltose 6'-phosphate. Protein N(pi)-phospho-L-histidine + Maltose <=> Protein histidine + Maltose 6'-phosphate (R04111, EC 2.7.1.208). Catalysed by alpha-glucoside PTS system EIICB component: DDV21_000895; maltose PTS system EIICB or EIICBA component: DDV21_001225.
  Maltose 6'-phosphate => D-Glucose + D-Glucose 6-phosphate. H2O + Maltose 6'-phosphate <=> D-Glucose + D-Glucose 6-phosphate (R00838, EC 3.2.1.122). Catalysed by maltose-6'-phosphate glucosidase: DDV21_000900.
  Maltose 6'-phosphate => Maltose. Maltose 6'-phosphate + H2O <=> Maltose + Orthophosphate (R10486, EC 3.1.3.90). Catalysed by maltose 6'-phosphate phosphatase: DDV21_001230.
  Maltose => D-Glucose + Amylose. Amylose + n D-Glucose <=> n Maltose (R05196, EC 2.4.1.25). Catalysed by 4-alpha-glucanotransferase: malQ.
  Maltodextrin => Maltose. Maltodextrin + H2O <=> Maltose (R11262, EC 3.2.1.1). Catalysed by alpha-amylase: DDV21_008315.
  Sucrose => D-Glucose + D-Fructose. Sucrose + H2O <=> D-Fructose + D-Glucose (R00801, EC 3.2.1.26). Catalysed by beta-fructofuranosidase: DDV21_001245, DDV21_002395, DDV21_002405.
  D-Fructose => D-Fructose 6-phosphate. ATP + D-Fructose <=> ADP + D-Fructose 6-phosphate (R00760, EC 2.7.1.4). Catalysed by fructokinase: DDV21_002415.
  Sucrose => Sucrose 6-phosphate. Sucrose + Protein N(pi)-phospho-L-histidine <=> Sucrose 6-phosphate + Protein histidine (R00811, EC 2.7.1.211). Catalysed by sucrose PTS system EIIBCA or EIIBC component: DDV21_001240, DDV21_002410.
  Sucrose 6-phosphate => D-Fructose + D-Glucose 6-phosphate. Sucrose 6-phosphate + H2O <=> D-Fructose + D-Glucose 6-phosphate (R03921, EC 3.2.1.26). Catalysed by beta-fructofuranosidase: DDV21_001245, DDV21_002395, DDV21_002405.
  Sucrose => D-Fructose + Dextran. Sucrose + Dextran <=> D-Fructose + Dextran (R02120, EC 2.4.1.5). Catalysed by dextransucrase: DDV21_006420.
  Levan <=> Levanbiose (R11311, EC 3.2.1.65). Catalysed by levanase: DDV21_008815.

Compounds on the reference map, across all species:
UDP-glucose; D-Glucose; D-Fructose 6-phosphate; Sucrose; D-Glucose 6-phosphate; D-Fructose; D-Glucose 1-phosphate; Cellobiose; Maltose; Isomaltose; Starch; Dextran; GDP-glucose; ADP-glucose; CDP-glucose; beta-D-Glucose 1-phosphate; alpha,alpha'-Trehalose 6-phosphate; Amylose; Dextrin; Cellulose; beta-D-Glucoside; 1,3-beta-D-Glucan; Cyclomaltodextrin; alpha,alpha-Trehalose; alpha-D-Glucose 1,6-bisphosphate; Levanbiose; Cellodextrin; Maltodextrin; Sucrose 6'-phosphate; Maltose 6'-phosphate; (2,1-beta-D-Fructosyl)n; 6-Phospho-beta-D-glucosyl-(1,4)-D-glucose; 3-Ketosucrose; Levan; 1-alpha-D-[(1->4)-alpha-D-Glucosyl](n-1)-alpha-D-glucopyranoside; Sucrose 6-phosphate; alpha-Maltose 1-phosphate

Name of this pathway: Starch and sucrose metabolism - Streptococcus chenjunshii
KEGG pathway schj00500
Class: Metabolism > Carbohydrate metabolism

Modules complete in this genome:
  Glycogen degradation, glycogen => glucose-6P (M00855)
  Glycogen biosynthesis, glucose-1P => glycogen/starch (M00854)

Related pathways:
  Glycolysis / Gluconeogenesis; Amino sugar and nucleotide sugar metabolism
